L-proline biosynthesis in Chitinophaga lutea

Class: Amino-acid biosynthesis. Proteins placed by automatic annotation (unreviewed entries).

Sub-pathway: L-glutamate 5-semialdehyde from L-glutamate
Step 2 of 2: glutamate-5-semialdehyde dehydrogenase (EC 1.2.1.41). Genes: proA (EGT74_15340, A0A3N4PTT2)
  L-glutamate 5-semialdehyde + phosphate + NADP(+) = L-glutamyl 5-phosphate + NADPH + H(+) [RHEA:19541]

Sub-pathway: L-proline from L-glutamate 5-semialdehyde
Step 1 of 1: pyrroline-5-carboxylate reductase (EC 1.5.1.2). Genes: proC (EGT74_08535, A0A3N4QC48)
  L-proline + NAD(+) = (S)-1-pyrroline-5-carboxylate + NADH + 2 H(+) [RHEA:14105]
  L-proline + NADP(+) = (S)-1-pyrroline-5-carboxylate + NADPH + 2 H(+) [RHEA:14109]

Not placed at a step:
Other members. Genes: rocD (EGT74_14645, A0A3N4PJA0)
